Organism: Allium sativum
Source: MapMan bin assignment (PLAZA 5.0)

Genes assigned to this bin (1):
- Asa0G04755

MapMan bin: Cell cycle organisation > mitosis and meiosis > meiotic recombination > meiotic double strand break initiation > meiotic topoisomerase-VI complex > component a/SPO11
Identifier: 13.3.5.2.1.1
Parent bin: Cell cycle organisation > mitosis and meiosis > meiotic recombination > meiotic double strand break initiation > meiotic topoisomerase-VI complex
